Pathway: Peptidoglycan biosynthesis - Brasilonema sennae
KEGG pathway bsen00550
Organism: Brasilonema sennae (Prokaryotes > Bacteria > Cyanobacteriota > Brasilonema)
Genes are placed on KEGG's reference pathway by orthology. The organism may not use every step.
Only part of this genome's gene assignments is listed here.
Class: Metabolism > Glycan biosynthesis and metabolism

Reactions:
UDP-N-acetyl-alpha-D-glucosamine => UDP-N-acetyl-3-(1-carboxyvinyl)-D-glucosamine. Phosphoenolpyruvate + UDP-N-acetyl-alpha-D-glucosamine <=> UDP-N-acetyl-3-(1-carboxyvinyl)-D-glucosamine + Orthophosphate (R00660, EC 2.5.1.7). Catalysed by UDP-N-acetylglucosamine 1-carboxyvinyltransferase: murA (DP114_19250).
MurAc(oyl-L-Ala-D-gamma-Glu-L-Lys-D-Ala-D-Ala)-diphospho-undecaprenol => Undecaprenyl-diphospho-N-acetylmuramoyl-(N-acetylglucosamine)-L-alanyl-gamma-D-glutamyl-L-lysyl-D-alanyl-D-alanine. MurAc(oyl-L-Ala-D-gamma-Glu-L-Lys-D-Ala-D-Ala)-diphospho-undecaprenol + UDP-N-acetyl-alpha-D-glucosamine <=> Undecaprenyl-diphospho-N-acetylmuramoyl-(N-acetylglucosamine)-L-alanyl-gamma-D-glutamyl-L-lysyl-D-alanyl-D-alanine + UDP (R05662, EC 2.4.1.227). Catalysed by UDP-N-acetylglucosamine--N-acetylmuramyl-(pentapeptide) pyrophosphoryl-undecaprenol N-acetylglucosamine transferase: murG (DP114_21035).
Undecaprenyl-diphospho-N-acetylmuramoyl-(N-acetylglucosamine)-L-alanyl-gamma-D-glutamyl-L-lysyl-D-alanyl-D-alanine => Undecaprenyl-diphospho-N-acetylmuramoyl-(N-acetylglucosamine)-L-alanyl-D-isoglutaminyl-L-lysyl-D-alanyl-D-alanine. ATP + Undecaprenyl-diphospho-N-acetylmuramoyl-(N-acetylglucosamine)-L-alanyl-gamma-D-glutamyl-L-lysyl-D-alanyl-D-alanine + Ammonia <=> ADP + Orthophosphate + Undecaprenyl-diphospho-N-acetylmuramoyl-(N-acetylglucosamine)-L-alanyl-D-isoglutaminyl-L-lysyl-D-alanyl-D-alanine (R05030, EC 6.3.5.13). Catalysed by lipid II isoglutaminyl synthase (glutamine-hydrolysing): DP114_15625.
UDP-N-acetylmuramoyl-L-alanyl-D-glutamate => UDP-N-acetylmuramoyl-L-alanyl-gamma-D-glutamyl-meso-2,6-diaminopimelate. ATP + UDP-N-acetylmuramoyl-L-alanyl-D-glutamate + meso-2,6-Diaminoheptanedioate <=> ADP + Orthophosphate + UDP-N-acetylmuramoyl-L-alanyl-gamma-D-glutamyl-meso-2,6-diaminopimelate (R02788, EC 6.3.2.13). Catalysed by UDP-N-acetylmuramoyl-L-alanyl-D-glutamate--2,6-diaminopimelate ligase: DP114_25495.
Undecaprenyl-diphospho-N-acetylmuramoyl-L-alanyl-D-glutamyl-meso-2,6-diaminopimeloyl-D-alanyl-D-alanine => Undecaprenyl-diphospho-N-acetylmuramoyl-(N-acetylglucosamine)-L-alanyl-D-glutamyl-meso-2,6-diaminopimeloyl-D-alanyl-D-alanine. Undecaprenyl-diphospho-N-acetylmuramoyl-L-alanyl-D-glutamyl-meso-2,6-diaminopimeloyl-D-alanyl-D-alanine + UDP-N-acetyl-alpha-D-glucosamine <=> Undecaprenyl-diphospho-N-acetylmuramoyl-(N-acetylglucosamine)-L-alanyl-D-glutamyl-meso-2,6-diaminopimeloyl-D-alanyl-D-alanine + UDP (R05032, EC 2.4.1.227). Catalysed by UDP-N-acetylglucosamine--N-acetylmuramyl-(pentapeptide) pyrophosphoryl-undecaprenol N-acetylglucosamine transferase: murG.
di-trans,poly-cis-Undecaprenyl diphosphate => di-trans,poly-cis-Undecaprenyl phosphate. di-trans,poly-cis-Undecaprenyl diphosphate + H2O <=> di-trans,poly-cis-Undecaprenyl phosphate + Orthophosphate (R05627, EC 3.6.1.27). Catalysed by undecaprenyl-diphosphatase: DP114_02510.

Other genes on the map:
mrdA (DP114_28850): penicillin-binding protein 2 [K05515; EC 3.4.16.4]
mrdA (DP114_28855): penicillin-binding protein 2 [K05515; EC 3.4.16.4]
DP114_28835: D-alanyl-D-alanine carboxypeptidase [K07260; EC 3.4.17.14]
